FAD biosynthesis in Paraburkholderia piptadeniae

Class: Cofactor biosynthesis. Proteins placed by automatic annotation (unreviewed entries).

Sub-pathway: FAD from FMN
Step 1 of 1: FAD synthase (EC 2.7.7.2); riboflavin kinase (EC 2.7.1.26). Genes: ribF (BN2476_200022, A0A1N7RUU1)
  FMN + ATP + H(+) = FAD + diphosphate [RHEA:17237]
  riboflavin + ATP = FMN + ADP + H(+) [RHEA:14357]
